Homologous recombination - Nosocomiicoccus massiliensis
KEGG pathway nmy03440
Organism: Nosocomiicoccus massiliensis (Prokaryotes > Bacteria > Bacilli > Nosocomiicoccus)
Genes are placed on KEGG's reference pathway by orthology. The organism may not use every step.
Class: Genetic Information Processing > Replication and repair

## Genes
  recJ (CJ229_001180): single-stranded-DNA-specific exonuclease RecJ [K07462; EC 3.1.-.-]
  ssb (CJ229_006175): single-stranded DNA-binding protein [K03111]
  recF (CJ229_006260): DNA replication/repair protein RecF [K03629]
  recO (CJ229_001500): DNA repair protein RecO [K03584]
  recR (CJ229_005875): recombination mediator RecR [K06187]
  recA (CJ229_000855): recombinase RecA [K03553]
  polA (CJ229_002600): DNA polymerase I [K02335; EC 2.7.7.7]
  ruvA (CJ229_001150): Holliday junction branch migration protein RuvA [K03550]
  ruvB (CJ229_001155): Holliday junction branch migration DNA helicase RuvB [K03551; EC 5.6.2.4]
  recG (CJ229_000425): ATP-dependent DNA helicase RecG [K03655; EC 5.6.2.4]
  CJ229_003905: helix-turn-helix domain-containing protein [K03655; EC 5.6.2.4]
  CJ229_006995: putative DNA binding domain-containing protein [K03655; EC 5.6.2.4]
  CJ229_001285: ATP-dependent RecD-like DNA helicase [K03581; EC 3.1.11.5]
  CJ229_002660: DNA polymerase III subunit alpha [K02337; EC 2.7.7.7]
  CJ229_000760: PolC-type DNA polymerase III [K03763; EC 2.7.7.7]
  dnaN (CJ229_006250): DNA polymerase III subunit beta [K02338; EC 2.7.7.7]
  dnaX (CJ229_005885): DNA polymerase III subunit gamma/tau [K02343; EC 2.7.7.7]
  holA (CJ229_001390): DNA polymerase III subunit delta [K02340; EC 2.7.7.7]
  CJ229_005830: hypothetical protein [K02341; EC 2.7.7.7]
  priA (CJ229_000350): primosomal protein N' [K04066; EC 5.6.2.4]
